# Protein modification > cysteine disulfide formation > mitochondrion > sulfhydryl oxidase (ERV1)

Organism: Medicago truncatula
Source: MapMan bin assignment (PLAZA 5.0)

Genes assigned to this bin (3):
- Medtr0857s0010
- Medtr1g050465
- Medtr8g045480

Identifier: 18.12.3.1
Parent bin: Protein modification > cysteine disulfide formation > mitochondrion
